Clusters of the STRING functional association network
Organism: Cicer arietinum

Mixed, incl. Regulation of proton transport, and Transmembrane protein At5g59350-like: LOC101514717, LOC101495163, LOC101499955, LOC101496877, LOC101513942, LOC101495028, LOC101510644, LOC101504132
Mixed, incl. Negative regulation of protein transport, and Putative transcription factor GTE, bromodomain: LOC101491105, LOC101496621, LOC101499051, LOC101492798, LOC101506674
GTP-binding protein TrmE N-terminus, and MnmG, N-terminal domain: LOC101510602, LOC101502663, LOC101491281, LOC101504779, LOC101509610
Mixed, incl. Regulation of signaling receptor activity, and Thaumatin, conserved site: LOC101494633, LOC101509166, LOC101501185, LOC101511345, LOC101503723, CYP
Mixed, incl. Munc13 homology 1, and Cellulose synthase: LOC101491987, LOC101498973, LOC101501549, LOC101508628, LOC101508113, LOC101512395, LOC101489418, LOC101506417, LOC101502458, LOC101512086, LOC101509082, LOC101497967, LOC101489802, LOC101504228, LOC101496510, LOC101510690, LOC101502449, LOC101510140, LOC101505651, LOC101514319
Mixed, incl. Munc13 homology 1, and Inositol 5-phosphatase: LOC101491987, LOC101498973, LOC101508628, LOC101512395, LOC101489418, LOC101502458, LOC101497967, LOC101489802, LOC101510690, LOC101502449
Mixed, incl. Munc13 homology 1, and Protein of unknown function DUF1191: LOC101508628, LOC101512395, LOC101497967, LOC101489802, LOC101502449
Mixed, incl. Xyloglucan fucosyltransferase, and Phloem protein 2: LOC101501549, LOC101512086, LOC101509082, LOC101504228, LOC101505651
Mixed, incl. Plant-type cell wall modification, and Fusaric acid resistance protein family: LOC101514739, LOC101503026, LOC101502084, LOC101491520, LOC101493957, LOC101501820, LOC101505360, LOC101510291, LOC101502585, LOC101494537, LOC101504670, LOC101496551
Mixed, incl. Fusaric acid resistance protein family, and Heavy metal-associated isoprenylated plant protein 1/3/5/6: LOC101502084, LOC101491520, LOC101505360, LOC101502585, LOC101504670
Mixed, incl. Protein of unknown function DUF620, and Purine permease, plant: LOC101506122, LOC101490642, LOC101488804, LOC101506452, LOC101507461, LOC101513985, LOC101513552, LOC101490554, LOC101489259, LOC101494649, LOC101494871, LOC101498165, LOC101507598, LOC101491039, LOC101506968, LOC101512530, LOC101501503, LOC101492990, LOC101490824, LOC101505787, LOC101493755, LOC101510935, LOC101497537, LOC101506207, LOC101496981, LOC101495683, LOC101510077, LOC101499515, LOC101504628, LOC101511163, LOC101489662, LOC101508095, LOC101509035, LOC101489575, LOC101513136, LOC101500427, LOC101501494, LOC101501806, LOC101505230, LOC101495554, LOC101501001, LOC113784500, LOC113785779, LOC113785409, LOC101500335, LOC113786975
Mixed, incl. Protein of unknown function DUF620, and Purine permease, plant: LOC101490642, LOC101506452, LOC101513552, LOC101490554, LOC101489259, LOC101494649, LOC101494871, LOC101498165, LOC101507598, LOC101491039, LOC101506968, LOC101512530, LOC101501503, LOC101492990, LOC101490824, LOC101505787, LOC101493755, LOC101510935, LOC101497537, LOC101506207, LOC101495683, LOC101510077, LOC101504628, LOC101511163, LOC101489662, LOC101508095, LOC101509035, LOC101489575, LOC101513136, LOC101500427, LOC101501494, LOC101501806, LOC101505230, LOC101495554, LOC101501001, LOC113784500, LOC113785779, LOC113786975
Mixed, incl. Purine permease, plant, and Protein of unknown function DUF620: LOC101506452, LOC101513552, LOC101490554, LOC101489259, LOC101494871, LOC101491039, LOC101506968, LOC101501503, LOC101492990, LOC101490824, LOC101505787, LOC101493755, LOC101510935, LOC101497537, LOC101495683, LOC101504628, LOC101511163, LOC101508095, LOC101509035, LOC101513136, LOC101501806, LOC113784500, LOC113785779, LOC113786975
Mixed, incl. Purine permease, plant, and Protein of unknown function DUF620: LOC101506452, LOC101490554, LOC101494871, LOC101491039, LOC101506968, LOC101501503, LOC101492990, LOC101490824, LOC101493755, LOC101495683, LOC101504628, LOC101511163, LOC101508095, LOC113785779
Mixed, incl. At4g28100-like, and Petal formation-expressed: LOC101506452, LOC101491039, LOC101501503, LOC101493755, LOC101511163
Mixed, incl. Non-specific lipid-transfer protein type 2, and Regulation of amine transport: LOC101494871, LOC101506968, LOC101490824, LOC101495683, LOC113785779
Mixed, incl. Protein glutamine dumper, and Gibberellin regulated protein: LOC101513552, LOC101489259, LOC101505787, LOC101510935, LOC101501806, LOC113784500, LOC113786975
Mixed, incl. Protein of unknown function DUF620, and Regulation of amine transport: LOC101494649, LOC101498165, LOC101507598, LOC101512530, LOC101506207, LOC101510077, LOC101489662, LOC101489575, LOC101500427, LOC101501494, LOC101505230, LOC101495554, LOC101501001
Mixed, incl. Protein of unknown function DUF620, and Regulation of amine transport: LOC101498165, LOC101512530, LOC101506207, LOC101510077, LOC101500427, LOC101501494, LOC101501001
Mixed, incl. Protein of unknown function DUF620, and Uncharacterized protein At4g22758-like: LOC101494649, LOC101507598, LOC101489662, LOC101489575, LOC101505230, LOC101495554
Mixed, incl. Petal formation-expressed, and Uncharacterized protein At4g22758-like: LOC101506122, LOC101488804, LOC101496981, LOC101499515, LOC113785409
Mixed, incl. Protein of unknown function DUF1685, and Gibberellin regulated protein: LOC101493672, LOC101502996, LOC101504168, LOC101504605, LOC101506644, LOC101503545, LOC101493701, LOC101492168, LOC101499843, LOC101513097, LOC113786689, LOC101504798
Mixed, incl. Protein of unknown function DUF1685, and Gibberellin regulated protein: LOC101504605, LOC101506644, LOC101503545, LOC101492168, LOC101499843
Mixed, incl. Petal formation-expressed, and Protein of unknown function DUF1685: LOC101493672, LOC101502996, LOC101493701, LOC101513097, LOC113786689
Mixed, incl. At4g28100-like, and Gnk2-homologous domain: LOC101489543, LOC101500934, LOC101501056, LOC101500553, LOC101497633, LOC101507638, LOC101498988, LOC101494544, LOC101490019, LOC101503425, LOC101492021, LOC101515125, LOC101513873
Mixed, incl. At4g28100-like, and EPIDERMAL PATTERNING FACTOR-like protein: LOC101489543, LOC101500553, LOC101498988, LOC101490019, LOC101513873
rRNA small subunit methyltransferase I, and Alpha/beta knot methyltransferases: LOC101490926, LOC101490070, LOC101510678, LOC101515441, LOC101515005
Mostly uncharacterized, incl. Stomagen, and Protein POLAR-like: LOC101509108, LOC101510300, LOC101509051, LOC101515519, LOC101510367, LOC101510593, LOC101497623, LOC101499073, LOC101514397, LOC101508285, LOC101508168
Mixed, incl. Protein POLAR-like, and Aleurone grain: LOC101510300, LOC101515519, LOC101510367, LOC101510593, LOC101499073, LOC101514397
Mixed, incl. Stomagen, and EPIDERMAL PATTERNING FACTOR-like protein: LOC101509108, LOC101509051, LOC101497623, LOC101508285, LOC101508168
Mixed, incl. Methyltransferase FkbM, and Gibberellin regulated protein: LOC101495057, LOC101498465, LOC101505453, LOC101512447, LOC101511523, LOC101508351
Mixed, incl. 11-S seed storage protein, plant, and Transcription factor AIG1-like: LOC101490350, LOC101497365, LOC101488886, LOC101502994, LOC101503696
Mixed, incl. UV-B-induced protein At3g17800-like, and Endonuclease/Exonuclease/phosphatase family: LOC101492357, LOC101490580, LOC101494151, LOC101510158, LOC101505558, LOC101489844, LOC101493332, LOC101489103, LOC101507835, LOC101514485, LOC101496012, LOC101509429, LOC101506039, LOC101503137, LOC101514203, LOC101494659, LOC101506169, LOC101497279, LOC101490048, LOC101488500, LOC101488538, LOC101505128
Mixed, incl. Cyclin-dependent kinase inhibitor, and UV-B-induced protein At3g17800-like: LOC101492357, LOC101490580, LOC101494151, LOC101510158, LOC101505558, LOC101489103, LOC101514485, LOC101496012, LOC101509429, LOC101506039, LOC101506169, LOC101497279, LOC101490048, LOC101488538, LOC101505128
Mixed, incl. Profilin, and Sigma-54 interaction domain, ATP-binding site 1: LOC101490580, LOC101514485, LOC101496012, LOC101509429, LOC101497279, LOC101505128
Mixed, incl. Cyclin-dependent kinase inhibitor, and Transcription factor LHW-like: LOC101492357, LOC101494151, LOC101510158, LOC101506039, LOC101488538
Mixed, incl. UV-B-induced protein At3g17800-like, and RING finger protein Unkempt-like: LOC101489844, LOC101507835, LOC101503137, LOC101514203, LOC101494659, LOC101488500
Mixed, incl. Transmembrane protein DDB_G0292058-like, and Cysteine-type endopeptidase inhibitor activity: LOC101491593, LOC101501423, LOC101504015, LOC101505336, LOC101503987
Mixed, incl. Protein of unknown function DUF1685, and Head development: LOC101497105, LOC101496090, LOC101490299, LOC101514600, LOC101508093, LOC105851842, LOC101494686
Cytokinin biosynthetic process, and GTPase HflX: UGT93A5, LOC101499412, LOC101500158, LOC101508933, LOC101511214, LOC101499488, LOC101494511, LOC101496908, LOC101508345, LOC101496203, LOC101496786
